Organism: Psychrobacter phenylpyruvicus. Proteins placed by automatic annotation (unreviewed entries).

Sub-pathway: L-valine from pyruvate
Step 1 of 4: acetolactate synthase (EC 2.2.1.6). Genes: ilvH (NCTC10526_01763, A0A379LLU3), ilvI (NCTC10526_01764, A0A379LNM9)
  2 pyruvate + H(+) = (2S)-2-acetolactate + CO2 [RHEA:25249]
Step 2 of 4: ketol-acid reductoisomerase (NADP(+)) (EC 1.1.1.86); ketol-acid reductoisomerase [NAD(P)(+)] (EC 1.1.1.383). Genes: ilvC (NCTC10526_01762, A0A379LLD6)
  (2R)-2,3-dihydroxy-3-methylbutanoate + NADP(+) = (2S)-2-acetolactate + NADPH + H(+) [RHEA:22068]
  (2R,3R)-2,3-dihydroxy-3-methylpentanoate + NADP(+) = (S)-2-ethyl-2-hydroxy-3-oxobutanoate + NADPH + H(+) [RHEA:13493]
Step 3 of 4: dihydroxy-acid dehydratase (EC 4.2.1.9). Genes: ilvD (NCTC10526_01273, A0A379LM11)
  (2R,3R)-2,3-dihydroxy-3-methylpentanoate = (S)-3-methyl-2-oxopentanoate + H2O [RHEA:27694]
  (2R)-2,3-dihydroxy-3-methylbutanoate = 3-methyl-2-oxobutanoate + H2O [RHEA:24809]
Step 4 of 4: branched-chain-amino-acid transaminase (EC 2.6.1.42). Genes: ilvE (NCTC10526_01375, A0A379LKE8)
  L-valine + 2-oxoglutarate = 3-methyl-2-oxobutanoate + L-glutamate [RHEA:24813]
  L-isoleucine + 2-oxoglutarate = (S)-3-methyl-2-oxopentanoate + L-glutamate [RHEA:24801]
  L-leucine + 2-oxoglutarate = 4-methyl-2-oxopentanoate + L-glutamate [RHEA:18321]

Pathway: L-valine biosynthesis (amino-acid biosynthesis) in Psychrobacter phenylpyruvicus.
